L-methionine biosynthesis via de novo pathway in Alienimonas californiensis

Class: Amino-acid biosynthesis. Proteins placed by automatic annotation (unreviewed entries).

Sub-pathway: L-homoserine from L-aspartate
Step 1 of 3: aspartate kinase (EC 2.7.2.4). Genes: lysC (CA12_17650, A0A517P8I7)
  L-aspartate + ATP = 4-phospho-L-aspartate + ADP [RHEA:23776]
Step 2 of 3: aspartate-semialdehyde dehydrogenase (EC 1.2.1.11). Genes: asd (CA12_32530, A0A517PCT5)
  L-aspartate 4-semialdehyde + phosphate + NADP(+) = 4-phospho-L-aspartate + NADPH + H(+) [RHEA:24284]
Step 3 of 3: homoserine dehydrogenase (EC 1.1.1.3). Genes: hom (CA12_36060, A0A517PDR9)
  L-homoserine + NADP(+) = L-aspartate 4-semialdehyde + NADPH + H(+) [RHEA:15761]

Sub-pathway: L-methionine from L-homocysteine (MetH route)
Step 1 of 1: methionine synthase (EC 2.1.1.13). Genes: metH (CA12_01440, A0A517P3Y9)
  (6S)-5-methyl-5,6,7,8-tetrahydrofolate + L-homocysteine = (6S)-5,6,7,8-tetrahydrofolate + L-methionine [RHEA:11172]

Sub-pathway: O-acetyl-L-homoserine from L-homoserine
Step 1 of 1: homoserine O-acetyltransferase (EC 2.3.1.31). Genes: metX (CA12_11690, A0A517P6T1)
  L-homoserine + acetyl-CoA = O-acetyl-L-homoserine + CoA [RHEA:13701]
